Transport reactions in Homo sapiens (part 32 of 33)
Subsystem of ecHumanGEM_batch (ecModels, model), a genome-scale metabolic model of Homo sapiens. It holds 8141 reactions and 608 genes.

7736. Transport of 1-Lignocericylglycerophosphocholine (24:0), Lysopc A C24 (No4)
   2.1368e-06 prot_O95477 [cytosol] + pmet_PCHOLN264_HSABCt [cytosol] -> ADP [cytosol] + H+ [cytosol] + Pi [cytosol] + 1-Lignocericylglycerophosphocholine (24:0), Lysopc A C24 [extracellular]
   Genes: ABCA1

7737. Transport of 1-Lignocericylglycerophosphocholine (24:0), Lysopc A C24 (No5)
   2.1368e-06 prot_O60312 [cytosol] + pmet_PCHOLN264_HSABCt [cytosol] -> ADP [cytosol] + H+ [cytosol] + Pi [cytosol] + 1-Lignocericylglycerophosphocholine (24:0), Lysopc A C24 [extracellular]
   Genes: ATP10A

7738. Transport of 1-Oleoylglycerophosphocholine (Delta 9), Vescicular, EC 3.6.3.44, 3.6.3.1
   1-Oleoylglycerophosphocholine (Delta 9) [extracellular] -> 1-Oleoylglycerophosphocholine (Delta 9) [cytosol]

7739. Transport of 1-Oleoylglycerophosphocholine (Delta 9) (arm)
   ATP + H2O + 1-Oleoylglycerophosphocholine (Delta 9) -> pmet_PCHOLOLE_HSABCt  (cytosol)
   Genes: ABCB4 or ATP8B1 or ATP8B2 or ABCA1 or ATP10A

7740. Transport of 1-Oleoylglycerophosphocholine (Delta 9) (No1)
   9.4162e-05 prot_P21439 [cytosol] + pmet_PCHOLOLE_HSABCt [cytosol] -> ADP [cytosol] + H+ [cytosol] + Pi [cytosol] + 1-Oleoylglycerophosphocholine (Delta 9) [extracellular]
   Genes: ABCB4

7741. Transport of 1-Oleoylglycerophosphocholine (Delta 9) (No2)
   2.1368e-06 prot_O43520 [cytosol] + pmet_PCHOLOLE_HSABCt [cytosol] -> ADP [cytosol] + H+ [cytosol] + Pi [cytosol] + 1-Oleoylglycerophosphocholine (Delta 9) [extracellular]
   Genes: ATP8B1

7742. Transport of 1-Oleoylglycerophosphocholine (Delta 9) (No3)
   2.1368e-06 prot_P98198 [cytosol] + pmet_PCHOLOLE_HSABCt [cytosol] -> ADP [cytosol] + H+ [cytosol] + Pi [cytosol] + 1-Oleoylglycerophosphocholine (Delta 9) [extracellular]
   Genes: ATP8B2

7743. Transport of 1-Oleoylglycerophosphocholine (Delta 9) (No4)
   2.1368e-06 prot_O95477 [cytosol] + pmet_PCHOLOLE_HSABCt [cytosol] -> ADP [cytosol] + H+ [cytosol] + Pi [cytosol] + 1-Oleoylglycerophosphocholine (Delta 9) [extracellular]
   Genes: ABCA1

7744. Transport of 1-Oleoylglycerophosphocholine (Delta 9) (No5)
   2.1368e-06 prot_O60312 [cytosol] + pmet_PCHOLOLE_HSABCt [cytosol] -> ADP [cytosol] + H+ [cytosol] + Pi [cytosol] + 1-Oleoylglycerophosphocholine (Delta 9) [extracellular]
   Genes: ATP10A

7745. Transport of 1-Palmitoylglycerophosphocholine, Vescicular, EC 3.6.3.44, 3.6.3.1
   1-Palmitoylglycerophosphocholine [extracellular] -> 1-Palmitoylglycerophosphocholine [cytosol]

7746. Transport of 1-Palmitoylglycerophosphocholine (arm)
   ATP + H2O + 1-Palmitoylglycerophosphocholine -> pmet_PEPALM_HSASBCt  (cytosol)
   Genes: ABCB4 or ATP8B1 or ATP8B2 or ABCA1 or ATP10A

7747. Transport of 1-Palmitoylglycerophosphocholine (No1)
   9.4162e-05 prot_P21439 [cytosol] + pmet_PEPALM_HSASBCt [cytosol] -> ADP [cytosol] + H+ [cytosol] + Pi [cytosol] + 1-Palmitoylglycerophosphocholine [extracellular]
   Genes: ABCB4

7748. Transport of 1-Palmitoylglycerophosphocholine (No2)
   2.1368e-06 prot_O43520 [cytosol] + pmet_PEPALM_HSASBCt [cytosol] -> ADP [cytosol] + H+ [cytosol] + Pi [cytosol] + 1-Palmitoylglycerophosphocholine [extracellular]
   Genes: ATP8B1

7749. Transport of 1-Palmitoylglycerophosphocholine (No3)
   2.1368e-06 prot_P98198 [cytosol] + pmet_PEPALM_HSASBCt [cytosol] -> ADP [cytosol] + H+ [cytosol] + Pi [cytosol] + 1-Palmitoylglycerophosphocholine [extracellular]
   Genes: ATP8B2

7750. Transport of 1-Palmitoylglycerophosphocholine (No4)
   2.1368e-06 prot_O95477 [cytosol] + pmet_PEPALM_HSASBCt [cytosol] -> ADP [cytosol] + H+ [cytosol] + Pi [cytosol] + 1-Palmitoylglycerophosphocholine [extracellular]
   Genes: ABCA1

7751. Transport of 1-Palmitoylglycerophosphocholine (No5)
   2.1368e-06 prot_O60312 [cytosol] + pmet_PEPALM_HSASBCt [cytosol] -> ADP [cytosol] + H+ [cytosol] + Pi [cytosol] + 1-Palmitoylglycerophosphocholine [extracellular]
   Genes: ATP10A

7752. Transport of 1-Palmitoleoylglycerophosphocholine (Delta 9), Vescicular, EC 3.6.3.44, 3.6.3.1
   1-Palmitoleoylglycerophosphocholine (Delta 9) [extracellular] -> 1-Palmitoleoylglycerophosphocholine (Delta 9) [cytosol]

7753. Transport of 1-Palmitoleoylglycerophosphocholine (Delta 9) (arm)
   ATP + H2O + 1-Palmitoleoylglycerophosphocholine (Delta 9) -> pmet_PCHOLPALME-HSABCt  (cytosol)
   Genes: ABCB4 or ATP8B1 or ATP8B2 or ABCA1 or ATP10A

7754. Transport of 1-Palmitoleoylglycerophosphocholine (Delta 9) (No1)
   9.4162e-05 prot_P21439 [cytosol] + pmet_PCHOLPALME-HSABCt [cytosol] -> ADP [cytosol] + H+ [cytosol] + Pi [cytosol] + 1-Palmitoleoylglycerophosphocholine (Delta 9) [extracellular]
   Genes: ABCB4

7755. Transport of 1-Palmitoleoylglycerophosphocholine (Delta 9) (No2)
   2.1368e-06 prot_O43520 [cytosol] + pmet_PCHOLPALME-HSABCt [cytosol] -> ADP [cytosol] + H+ [cytosol] + Pi [cytosol] + 1-Palmitoleoylglycerophosphocholine (Delta 9) [extracellular]
   Genes: ATP8B1

7756. Transport of 1-Palmitoleoylglycerophosphocholine (Delta 9) (No3)
   2.1368e-06 prot_P98198 [cytosol] + pmet_PCHOLPALME-HSABCt [cytosol] -> ADP [cytosol] + H+ [cytosol] + Pi [cytosol] + 1-Palmitoleoylglycerophosphocholine (Delta 9) [extracellular]
   Genes: ATP8B2

7757. Transport of 1-Palmitoleoylglycerophosphocholine (Delta 9) (No4)
   2.1368e-06 prot_O95477 [cytosol] + pmet_PCHOLPALME-HSABCt [cytosol] -> ADP [cytosol] + H+ [cytosol] + Pi [cytosol] + 1-Palmitoleoylglycerophosphocholine (Delta 9) [extracellular]
   Genes: ABCA1

7758. Transport of 1-Palmitoleoylglycerophosphocholine (Delta 9) (No5)
   2.1368e-06 prot_O60312 [cytosol] + pmet_PCHOLPALME-HSABCt [cytosol] -> ADP [cytosol] + H+ [cytosol] + Pi [cytosol] + 1-Palmitoleoylglycerophosphocholine (Delta 9) [extracellular]
   Genes: ATP10A

7759. Transport of 1-Stearoylglycerophosphocholine, Vescicular, EC 3.6.3.44, 3.6.3.1
   1-Stearoylglycerophosphocholine [extracellular] -> 1-Stearoylglycerophosphocholine [cytosol]

7760. Transport of 1-Stearoylglycerophosphocholine (arm)
   ATP + H2O + 1-Stearoylglycerophosphocholine -> pmet_PCHOLSTE_HSABCt  (cytosol)
   Genes: ABCB4 or ATP8B1 or ATP8B2 or ABCA1 or ATP10A

7761. Transport of 1-Stearoylglycerophosphocholine (No1)
   9.4162e-05 prot_P21439 [cytosol] + pmet_PCHOLSTE_HSABCt [cytosol] -> ADP [cytosol] + H+ [cytosol] + Pi [cytosol] + 1-Stearoylglycerophosphocholine [extracellular]
   Genes: ABCB4

7762. Transport of 1-Stearoylglycerophosphocholine (No2)
   2.1368e-06 prot_O43520 [cytosol] + pmet_PCHOLSTE_HSABCt [cytosol] -> ADP [cytosol] + H+ [cytosol] + Pi [cytosol] + 1-Stearoylglycerophosphocholine [extracellular]
   Genes: ATP8B1

7763. Transport of 1-Stearoylglycerophosphocholine (No3)
   2.1368e-06 prot_P98198 [cytosol] + pmet_PCHOLSTE_HSABCt [cytosol] -> ADP [cytosol] + H+ [cytosol] + Pi [cytosol] + 1-Stearoylglycerophosphocholine [extracellular]
   Genes: ATP8B2

7764. Transport of 1-Stearoylglycerophosphocholine (No4)
   2.1368e-06 prot_O95477 [cytosol] + pmet_PCHOLSTE_HSABCt [cytosol] -> ADP [cytosol] + H+ [cytosol] + Pi [cytosol] + 1-Stearoylglycerophosphocholine [extracellular]
   Genes: ABCA1

7765. Transport of 1-Stearoylglycerophosphocholine (No5)
   2.1368e-06 prot_O60312 [cytosol] + pmet_PCHOLSTE_HSABCt [cytosol] -> ADP [cytosol] + H+ [cytosol] + Pi [cytosol] + 1-Stearoylglycerophosphocholine [extracellular]
   Genes: ATP10A

7766. Transport of 1-Didecanoylglycerophosphoethanolamine (C12:0 Pe), Vescicular, EC 3.6.3.44, 3.6.3.1
   1-Didecanoylglycerophosphoethanolamine (C12:0 Pe) [extracellular] -> 1-Didecanoylglycerophosphoethanolamine (C12:0 Pe) [cytosol]

7767. Transport of 1-Didecanoylglycerophosphoethanolamine (C12:0 Pe) (arm)
   ATP + H2O + 1-Didecanoylglycerophosphoethanolamine (C12:0 Pe) -> pmet_PE12_HSABCt  (cytosol)
   Genes: ATP11A or ATP11C

7768. Transport of 1-Didecanoylglycerophosphoethanolamine (C12:0 Pe) (No1)
   pmet_PE12_HSABCt [cytosol] + 2.1368e-06 prot_P98196 [cytosol] -> ADP [cytosol] + H+ [cytosol] + Pi [cytosol] + 1-Didecanoylglycerophosphoethanolamine (C12:0 Pe) [extracellular]
   Genes: ATP11A

7769. Transport of 1-Didecanoylglycerophosphoethanolamine (C12:0 Pe) (No2)
   pmet_PE12_HSABCt [cytosol] + 2.1368e-06 prot_Q8NB49 [cytosol] -> ADP [cytosol] + H+ [cytosol] + Pi [cytosol] + 1-Didecanoylglycerophosphoethanolamine (C12:0 Pe) [extracellular]
   Genes: ATP11C

7770. Transport of 1-Tridecanoylglycerophosphoethanolamine (C13:0 Pe), Vescicular, EC 3.6.3.44, 3.6.3.1
   1-Tridecanoylglycerophosphoethanolamine (C13:0 Pe) [extracellular] -> 1-Tridecanoylglycerophosphoethanolamine (C13:0 Pe) [cytosol]

7771. Transport of 1-Tridecanoylglycerophosphoethanolamine (C13:0 Pe) (arm)
   ATP + H2O + 1-Tridecanoylglycerophosphoethanolamine (C13:0 Pe) -> pmet_Pe13_HSABCt  (cytosol)
   Genes: ATP11A or ATP11C

7772. Transport of 1-Tridecanoylglycerophosphoethanolamine (C13:0 Pe) (No1)
   2.1368e-06 prot_P98196 [cytosol] + pmet_Pe13_HSABCt [cytosol] -> ADP [cytosol] + H+ [cytosol] + Pi [cytosol] + 1-Tridecanoylglycerophosphoethanolamine (C13:0 Pe) [extracellular]
   Genes: ATP11A

7773. Transport of 1-Tridecanoylglycerophosphoethanolamine (C13:0 Pe) (No2)
   2.1368e-06 prot_Q8NB49 [cytosol] + pmet_Pe13_HSABCt [cytosol] -> ADP [cytosol] + H+ [cytosol] + Pi [cytosol] + 1-Tridecanoylglycerophosphoethanolamine (C13:0 Pe) [extracellular]
   Genes: ATP11C

7774. Transport of 1-Myristoylglycerophosphoethanolamine (C14:0 Pe), Vescicular, EC 3.6.3.44, 3.6.3.1
   1-Myristoylglycerophosphoethanolamine (C14:0 Pe) [extracellular] -> 1-Myristoylglycerophosphoethanolamine (C14:0 Pe) [cytosol]

7775. Transport of 1-Myristoylglycerophosphoethanolamine (C14:0 Pe) (arm)
   ATP + H2O + 1-Myristoylglycerophosphoethanolamine (C14:0 Pe) -> pmet_PE14_HSABCt  (cytosol)
   Genes: ATP11A or ATP11C

7776. Transport of 1-Myristoylglycerophosphoethanolamine (C14:0 Pe) (No1)
   2.1368e-06 prot_P98196 [cytosol] + pmet_PE14_HSABCt [cytosol] -> ADP [cytosol] + H+ [cytosol] + Pi [cytosol] + 1-Myristoylglycerophosphoethanolamine (C14:0 Pe) [extracellular]
   Genes: ATP11A

7777. Transport of 1-Myristoylglycerophosphoethanolamine (C14:0 Pe) (No2)
   2.1368e-06 prot_Q8NB49 [cytosol] + pmet_PE14_HSABCt [cytosol] -> ADP [cytosol] + H+ [cytosol] + Pi [cytosol] + 1-Myristoylglycerophosphoethanolamine (C14:0 Pe) [extracellular]
   Genes: ATP11C

7778. Transport of 1-Pentadecanoylglycerophosphoethanolamine (C15:0 Pe), Vescicular, EC 3.6.3.44, 3.6.3.1
   1-Pentadecanoylglycerophosphoethanolamine (C15:0 Pe) [extracellular] -> 1-Pentadecanoylglycerophosphoethanolamine (C15:0 Pe) [cytosol]

7779. Transport of 1-Pentadecanoylglycerophosphoethanolamine (C15:0 Pe) (arm)
   ATP + H2O + 1-Pentadecanoylglycerophosphoethanolamine (C15:0 Pe) -> pmet_PE15_HSABCt  (cytosol)
   Genes: ATP11A or ATP11C

7780. Transport of 1-Pentadecanoylglycerophosphoethanolamine (C15:0 Pe) (No1)
   2.1368e-06 prot_P98196 [cytosol] + pmet_PE15_HSABCt [cytosol] -> ADP [cytosol] + H+ [cytosol] + Pi [cytosol] + 1-Pentadecanoylglycerophosphoethanolamine (C15:0 Pe) [extracellular]
   Genes: ATP11A

7781. Transport of 1-Pentadecanoylglycerophosphoethanolamine (C15:0 Pe) (No2)
   2.1368e-06 prot_Q8NB49 [cytosol] + pmet_PE15_HSABCt [cytosol] -> ADP [cytosol] + H+ [cytosol] + Pi [cytosol] + 1-Pentadecanoylglycerophosphoethanolamine (C15:0 Pe) [extracellular]
   Genes: ATP11C

7782. Transport of 1-Hexadecenoylglycerophosphoethanolamine (C16:1 Pe, Delta 9), Vescicular, EC 3.6.3.44, 3.6.3.1
   1-Hexadecenoylglycerophosphoethanolamine (C16:1 Pe, Delta 9) [extracellular] -> 1-Hexadecenoylglycerophosphoethanolamine (C16:1 Pe, Delta 9) [cytosol]

7783. Transport of 1-Hexadecenoylglycerophosphoethanolamine (C16:1 Pe, Delta 9) (arm)
   ATP + H2O + 1-Hexadecenoylglycerophosphoethanolamine (C16:1 Pe, Delta 9) -> pmet_PE161_HSABCt  (cytosol)
   Genes: ATP11A or ATP11C

7784. Transport of 1-Hexadecenoylglycerophosphoethanolamine (C16:1 Pe, Delta 9) (No1)
   2.1368e-06 prot_P98196 [cytosol] + pmet_PE161_HSABCt [cytosol] -> ADP [cytosol] + H+ [cytosol] + Pi [cytosol] + 1-Hexadecenoylglycerophosphoethanolamine (C16:1 Pe, Delta 9) [extracellular]
   Genes: ATP11A

7785. Transport of 1-Hexadecenoylglycerophosphoethanolamine (C16:1 Pe, Delta 9) (No2)
   2.1368e-06 prot_Q8NB49 [cytosol] + pmet_PE161_HSABCt [cytosol] -> ADP [cytosol] + H+ [cytosol] + Pi [cytosol] + 1-Hexadecenoylglycerophosphoethanolamine (C16:1 Pe, Delta 9) [extracellular]
   Genes: ATP11C

7786. Transport of 1-Heptadecanoylglycerophosphoethanolamine (C17:0 Pe), Vescicular, EC 3.6.3.44, 3.6.3.1
   1-Heptadecanoylglycerophosphoethanolamine (C17:0 Pe) [extracellular] -> 1-Heptadecanoylglycerophosphoethanolamine (C17:0 Pe) [cytosol]

7787. Transport of 1-Heptadecanoylglycerophosphoethanolamine (C17:0 Pe) (arm)
   ATP + H2O + 1-Heptadecanoylglycerophosphoethanolamine (C17:0 Pe) -> pmet_PE17_HSABCt  (cytosol)
   Genes: ATP11A or ATP11C

7788. Transport of 1-Heptadecanoylglycerophosphoethanolamine (C17:0 Pe) (No1)
   2.1368e-06 prot_P98196 [cytosol] + pmet_PE17_HSABCt [cytosol] -> ADP [cytosol] + H+ [cytosol] + Pi [cytosol] + 1-Heptadecanoylglycerophosphoethanolamine (C17:0 Pe) [extracellular]
   Genes: ATP11A

7789. Transport of 1-Heptadecanoylglycerophosphoethanolamine (C17:0 Pe) (No2)
   2.1368e-06 prot_Q8NB49 [cytosol] + pmet_PE17_HSABCt [cytosol] -> ADP [cytosol] + H+ [cytosol] + Pi [cytosol] + 1-Heptadecanoylglycerophosphoethanolamine (C17:0 Pe) [extracellular]
   Genes: ATP11C

7790. 1-Eicosatrienoylglycerophosphoethanolamine (Delta 11, 14, 17), Lpe (20:3), Vescicular, EC 3.6.3.44, 3.6.3.1
   1-Eicosatrienoylglycerophosphoethanolamine (Delta 11, 14, 17), Lpe (20:3) [extracellular] -> 1-Eicosatrienoylglycerophosphoethanolamine (Delta 11, 14, 17), Lpe (20:3) [cytosol]

7791. 1-Eicosatrienoylglycerophosphoethanolamine (Delta 11, 14, 17), Lpe (20:3) (arm)
   ATP + H2O + 1-Eicosatrienoylglycerophosphoethanolamine (Delta 11, 14, 17), Lpe (20:3) -> pmet_PE203_HSABCt  (cytosol)
   Genes: ATP11A or ATP11C

7792. 1-Eicosatrienoylglycerophosphoethanolamine (Delta 11, 14, 17), Lpe (20:3) (No1)
   2.1368e-06 prot_P98196 [cytosol] + pmet_PE203_HSABCt [cytosol] -> ADP [cytosol] + H+ [cytosol] + Pi [cytosol] + 1-Eicosatrienoylglycerophosphoethanolamine (Delta 11, 14, 17), Lpe (20:3) [extracellular]
   Genes: ATP11A

7793. 1-Eicosatrienoylglycerophosphoethanolamine (Delta 11, 14, 17), Lpe (20:3) (No2)
   2.1368e-06 prot_Q8NB49 [cytosol] + pmet_PE203_HSABCt [cytosol] -> ADP [cytosol] + H+ [cytosol] + Pi [cytosol] + 1-Eicosatrienoylglycerophosphoethanolamine (Delta 11, 14, 17), Lpe (20:3) [extracellular]
   Genes: ATP11C

7794. Transport of 1-Docosahexenoylglyceroethanolamine (Delta 4, 7, 10, 13, 16, 19), Lpe (22:6), Vescicular, EC 3.6.3.44, 3.6.3.1
   1-Docosahexenoylglyceroethanolamine (Delta 4, 7, 10, 13, 16, 19), Lpe (22:6) [extracellular] -> 1-Docosahexenoylglyceroethanolamine (Delta 4, 7, 10, 13, 16, 19), Lpe (22:6) [cytosol]

7795. Transport of 1-Docosahexenoylglyceroethanolamine (Delta 4, 7, 10, 13, 16, 19), Lpe (22:6) (arm)
   ATP + H2O + 1-Docosahexenoylglyceroethanolamine (Delta 4, 7, 10, 13, 16, 19), Lpe (22:6) -> pmet_PE226_HSABCt  (cytosol)
   Genes: ATP11A or ATP11C

7796. Transport of 1-Docosahexenoylglyceroethanolamine (Delta 4, 7, 10, 13, 16, 19), Lpe (22:6) (No1)
   2.1368e-06 prot_P98196 [cytosol] + pmet_PE226_HSABCt [cytosol] -> ADP [cytosol] + H+ [cytosol] + Pi [cytosol] + 1-Docosahexenoylglyceroethanolamine (Delta 4, 7, 10, 13, 16, 19), Lpe (22:6) [extracellular]
   Genes: ATP11A

7797. Transport of 1-Docosahexenoylglyceroethanolamine (Delta 4, 7, 10, 13, 16, 19), Lpe (22:6) (No2)
   2.1368e-06 prot_Q8NB49 [cytosol] + pmet_PE226_HSABCt [cytosol] -> ADP [cytosol] + H+ [cytosol] + Pi [cytosol] + 1-Docosahexenoylglyceroethanolamine (Delta 4, 7, 10, 13, 16, 19), Lpe (22:6) [extracellular]
   Genes: ATP11C

7798. Transport of 2-Linoleoylglycerophosphoethanolamine, Vescicular, EC 3.6.3.44, 3.6.3.1
   2-Linoleoylglycerophosphoethanolamine [extracellular] -> 2-Linoleoylglycerophosphoethanolamine [cytosol]

7799. Transport of 2-Linoleoylglycerophosphoethanolamine (arm)
   ATP + H2O + 2-Linoleoylglycerophosphoethanolamine -> pmet_PE2LINL_HSABCt  (cytosol)
   Genes: ATP11A or ATP11C

7800. Transport of 2-Linoleoylglycerophosphoethanolamine (No1)
   2.1368e-06 prot_P98196 [cytosol] + pmet_PE2LINL_HSABCt [cytosol] -> ADP [cytosol] + H+ [cytosol] + Pi [cytosol] + 2-Linoleoylglycerophosphoethanolamine [extracellular]
   Genes: ATP11A

7801. Transport of 2-Linoleoylglycerophosphoethanolamine (No2)
   2.1368e-06 prot_Q8NB49 [cytosol] + pmet_PE2LINL_HSABCt [cytosol] -> ADP [cytosol] + H+ [cytosol] + Pi [cytosol] + 2-Linoleoylglycerophosphoethanolamine [extracellular]
   Genes: ATP11C

7802. Transport of 1-Arachidonoyl-Sn-Glycero-3-Phosphoethanolamine, Vescicular, EC 3.6.3.44, 3.6.3.1
   1-Arachidonoyl-Sn-Glycero-3-Phosphoethanolamine [extracellular] -> 1-Arachidonoyl-Sn-Glycero-3-Phosphoethanolamine [cytosol]

7803. Transport of 1-Arachidonoyl-Sn-Glycero-3-Phosphoethanolamine (arm)
   ATP + H2O + 1-Arachidonoyl-Sn-Glycero-3-Phosphoethanolamine -> pmet_PEAR_HSABCt  (cytosol)
   Genes: ATP11A or ATP11C

7804. Transport of 1-Arachidonoyl-Sn-Glycero-3-Phosphoethanolamine (No1)
   2.1368e-06 prot_P98196 [cytosol] + pmet_PEAR_HSABCt [cytosol] -> ADP [cytosol] + H+ [cytosol] + Pi [cytosol] + 1-Arachidonoyl-Sn-Glycero-3-Phosphoethanolamine [extracellular]
   Genes: ATP11A

7805. Transport of 1-Arachidonoyl-Sn-Glycero-3-Phosphoethanolamine (No2)
   2.1368e-06 prot_Q8NB49 [cytosol] + pmet_PEAR_HSABCt [cytosol] -> ADP [cytosol] + H+ [cytosol] + Pi [cytosol] + 1-Arachidonoyl-Sn-Glycero-3-Phosphoethanolamine [extracellular]
   Genes: ATP11C

7806. Transport of 1-Dihomo-Linolenoylglycerophosphoethanolamine (20:3, Delta 8, 11, 14), Vescicular, EC 3.6.3.44, 3.6.3.1
   1-Dihomo-Linolenoylglycerophosphoethanolamine (20:3, Delta 8, 11, 14) [extracellular] -> 1-Dihomo-Linolenoylglycerophosphoethanolamine (20:3, Delta 8, 11, 14) [cytosol]

7807. Transport of 1-Dihomo-Linolenoylglycerophosphoethanolamine (20:3, Delta 8, 11, 14) (arm)
   ATP + H2O + 1-Dihomo-Linolenoylglycerophosphoethanolamine (20:3, Delta 8, 11, 14) -> pmet_PEDH203_HSABCt  (cytosol)
   Genes: ATP11A or ATP11C

7808. Transport of 1-Dihomo-Linolenoylglycerophosphoethanolamine (20:3, Delta 8, 11, 14) (No1)
   2.1368e-06 prot_P98196 [cytosol] + pmet_PEDH203_HSABCt [cytosol] -> ADP [cytosol] + H+ [cytosol] + Pi [cytosol] + 1-Dihomo-Linolenoylglycerophosphoethanolamine (20:3, Delta 8, 11, 14) [extracellular]
   Genes: ATP11A

7809. Transport of 1-Dihomo-Linolenoylglycerophosphoethanolamine (20:3, Delta 8, 11, 14) (No2)
   2.1368e-06 prot_Q8NB49 [cytosol] + pmet_PEDH203_HSABCt [cytosol] -> ADP [cytosol] + H+ [cytosol] + Pi [cytosol] + 1-Dihomo-Linolenoylglycerophosphoethanolamine (20:3, Delta 8, 11, 14) [extracellular]
   Genes: ATP11C

7810. Transport of 1-Linoleoylglycerophosphoethanolamine (Delta 9, 12), Vescicular, EC 3.6.3.44, 3.6.3.1
   1-Linoleoylglycerophosphoethanolamine (Delta 9,12) [extracellular] -> 1-Linoleoylglycerophosphoethanolamine (Delta 9,12) [cytosol]

7811. Transport of 1-Linoleoylglycerophosphoethanolamine (Delta 9, 12) (arm)
   ATP + H2O + 1-Linoleoylglycerophosphoethanolamine (Delta 9,12) -> pmet_PELINL_HSABCt  (cytosol)
   Genes: ATP11A or ATP11C

7812. Transport of 1-Linoleoylglycerophosphoethanolamine (Delta 9, 12) (No1)
   2.1368e-06 prot_P98196 [cytosol] + pmet_PELINL_HSABCt [cytosol] -> ADP [cytosol] + H+ [cytosol] + Pi [cytosol] + 1-Linoleoylglycerophosphoethanolamine (Delta 9,12) [extracellular]
   Genes: ATP11A

7813. Transport of 1-Linoleoylglycerophosphoethanolamine (Delta 9, 12) (No2)
   2.1368e-06 prot_Q8NB49 [cytosol] + pmet_PELINL_HSABCt [cytosol] -> ADP [cytosol] + H+ [cytosol] + Pi [cytosol] + 1-Linoleoylglycerophosphoethanolamine (Delta 9,12) [extracellular]
   Genes: ATP11C

7814. Transport of 1-Oleoylglycerophosphoethanolamine (Delta 9), Vescicular, EC 3.6.3.1
   1-Oleoylglycerophosphoethanolamine (Delta 9) [extracellular] -> 1-Oleoylglycerophosphoethanolamine (Delta 9) [cytosol]

7815. Transport of 1-Oleoylglycerophosphoethanolamine (Delta 9) (arm)
   ATP + H2O + 1-Oleoylglycerophosphoethanolamine (Delta 9) -> pmet_PEOLE_HSABCt  (cytosol)
   Genes: ATP11A or ATP11C

7816. Transport of 1-Oleoylglycerophosphoethanolamine (Delta 9) (No1)
   2.1368e-06 prot_P98196 [cytosol] + pmet_PEOLE_HSABCt [cytosol] -> ADP [cytosol] + H+ [cytosol] + Pi [cytosol] + 1-Oleoylglycerophosphoethanolamine (Delta 9) [extracellular]
   Genes: ATP11A

7817. Transport of 1-Oleoylglycerophosphoethanolamine (Delta 9) (No2)
   2.1368e-06 prot_Q8NB49 [cytosol] + pmet_PEOLE_HSABCt [cytosol] -> ADP [cytosol] + H+ [cytosol] + Pi [cytosol] + 1-Oleoylglycerophosphoethanolamine (Delta 9) [extracellular]
   Genes: ATP11C

7818. Transport of 1-Palmitoylglycerophosphoethanolamine, Vescicular, EC 3.6.3.1
   1-Palmitoylglycerophosphoethanolamine [extracellular] -> 1-Palmitoylglycerophosphoethanolamine [cytosol]

7819. Transport of 1-Palmitoylglycerophosphoethanolamine (arm)
   ATP + H2O + 1-Palmitoylglycerophosphoethanolamine -> pmet_PELPALM_HSABCt  (cytosol)
   Genes: ATP11A or ATP11C

7820. Transport of 1-Palmitoylglycerophosphoethanolamine (No1)
   2.1368e-06 prot_P98196 [cytosol] + pmet_PELPALM_HSABCt [cytosol] -> ADP [cytosol] + H+ [cytosol] + Pi [cytosol] + 1-Palmitoylglycerophosphoethanolamine [extracellular]
   Genes: ATP11A

7821. Transport of 1-Palmitoylglycerophosphoethanolamine (No2)
   2.1368e-06 prot_Q8NB49 [cytosol] + pmet_PELPALM_HSABCt [cytosol] -> ADP [cytosol] + H+ [cytosol] + Pi [cytosol] + 1-Palmitoylglycerophosphoethanolamine [extracellular]
   Genes: ATP11C

7822. Transport of 1-Stearoylglycerophosphoethanolamine, Vescicular, EC 3.6.3.1
   1-Stearoylglycerophosphoethanolamine [extracellular] -> 1-Stearoylglycerophosphoethanolamine [cytosol]

7823. Transport of 1-Stearoylglycerophosphoethanolamine (arm)
   ATP + H2O + 1-Stearoylglycerophosphoethanolamine -> pmet_PESTE_HSABCt  (cytosol)
   Genes: ATP11A or ATP11C

7824. Transport of 1-Stearoylglycerophosphoethanolamine (No1)
   2.1368e-06 prot_P98196 [cytosol] + pmet_PESTE_HSABCt [cytosol] -> ADP [cytosol] + H+ [cytosol] + Pi [cytosol] + 1-Stearoylglycerophosphoethanolamine [extracellular]
   Genes: ATP11A

7825. Transport of 1-Stearoylglycerophosphoethanolamine (No2)
   2.1368e-06 prot_Q8NB49 [cytosol] + pmet_PESTE_HSABCt [cytosol] -> ADP [cytosol] + H+ [cytosol] + Pi [cytosol] + 1-Stearoylglycerophosphoethanolamine [extracellular]
   Genes: ATP11C

7826. Transport of 2-Hydroxy-Isocaproate, Extracellular, Uptake, EC 3.6.3.44
   2-Hydroxy-Isocaproate [extracellular] -> 2-Hydroxy-Isocaproate [cytosol]

7827. Transport of 2-Hydroxy-Isocaproate, Extracellular, Secretion
   2-Hydroxy-Isocaproate [cytosol] -> 2-Hydroxy-Isocaproate [extracellular]

7828. Facilitated Diffusion via Aquaporin into Extracellular Space, EC 3.6.3.44
   methylamine [cytosol] -> methylamine [extracellular]
   Genes: AQP8

7829. Transport via Proton Antiport (Ammonium Transporter Rh Type C Or Type B) into Extracellular Space
   H+ [cytosol] + methylamine [extracellular] -> H+ [extracellular] + methylamine [cytosol]
   Genes: RHBG or RHCG

7830. Transport via Proton Antiport (Ammonium Transporter Rh Type C Or Type B) into Extracellular Space (reversible)
   H+ [extracellular] + methylamine [cytosol] -> H+ [cytosol] + methylamine [extracellular]
   Genes: RHBG or RHCG

7831. Facilitated Diffusion via Aquaporin into Extracellular Space (reversible), EC 3.6.3.44
   methylamine [extracellular] -> methylamine [cytosol]
   Genes: AQP8

7832. Transport by Glut-5 Transporter into Extracellular Space
   D-glucarate [extracellular] -> D-glucarate [cytosol]
   Genes: SLC2A5

7833. Transport by Glut-5 Transporter into Extracellular Space (reversible)
   D-glucarate [cytosol] -> D-glucarate [extracellular]
   Genes: SLC2A5

7834. 2-Hydroxyphenylacetate Proton Symport, Cytosol, EC 3.6.3.44
   2-hydroxyphenylacetate [cytosol] + H+ [cytosol] -> H+ [extracellular] + 2-hydroxyphenylacetate [extracellular]
   Genes: SLC16A1

7835. 2-Hydroxyphenylacetate Proton Symport, Cytosol (reversible), EC 3.6.3.44
   H+ [extracellular] + 2-hydroxyphenylacetate [extracellular] -> 2-hydroxyphenylacetate [cytosol] + H+ [cytosol]
   Genes: SLC16A1

7836. N (8)-Acetylspermidinium Transport, Cytosol
   N8-acetylspermidine [cytosol] -> N8-acetylspermidine [extracellular]
   Genes: SLC22A1

7837. N (8)-Acetylspermidinium Transport, Cytosol (reversible)
   N8-acetylspermidine [extracellular] -> N8-acetylspermidine [cytosol]
   Genes: SLC22A1

7838. Facilitated Diffusion Through Uniport Oct2 into Extracellular Space
   N-methylsalsolinol [cytosol] -> N-methylsalsolinol [extracellular]
   Genes: SLC22A2

7839. Facilitated Diffusion Through Uniport Oct2 into Extracellular Space (reversible)
   N-methylsalsolinol [extracellular] -> N-methylsalsolinol [cytosol]
   Genes: SLC22A2

7840. Transport by Pmat Transporter into Extracellular Space, EC 3.6.3.44
   H+ [cytosol] + N-methylsalsolinol [cytosol] -> H+ [extracellular] + N-methylsalsolinol [extracellular]
   Genes: SLC29A4

7841. Transport by Pmat Transporter into Extracellular Space (reversible), EC 3.6.3.44
   H+ [extracellular] + N-methylsalsolinol [extracellular] -> H+ [cytosol] + N-methylsalsolinol [cytosol]
   Genes: SLC29A4

7842. Facilitated Diffusion Through Uniport Oct2 into Extracellular Space, EC 3.6.3.44
   salsolinol [cytosol] -> salsolinol [extracellular]
   Genes: SLC22A2

7843. Facilitated Diffusion Through Uniport Oct2 into Extracellular Space (reversible), EC 3.6.3.44
   salsolinol [extracellular] -> salsolinol [cytosol]
   Genes: SLC22A2

7844. Tyraminium Proton Symport, Cytosol, EC 3.6.3.44
   H+ [cytosol] + tyramine [cytosol] -> H+ [extracellular] + tyramine [extracellular]
   Genes: SLC29A4

7845. Tyraminium Proton Symport, Cytosol (reversible), EC 3.6.3.44
   H+ [extracellular] + tyramine [extracellular] -> H+ [cytosol] + tyramine [cytosol]
   Genes: SLC29A4

7846. Tyraminium Transport, Cytosol, EC 3.6.3.44
   tyramine [cytosol] -> tyramine [extracellular]
   Genes: SLC22A2 or SLC22A3 or SLC22A1

7847. Tyraminium Transport, Cytosol (reversible), EC 3.6.3.44
   tyramine [extracellular] -> tyramine [cytosol]
   Genes: SLC22A2 or SLC22A3 or SLC22A1

7848. Tryptaminium Transport, Cytosol
   H+ [cytosol] + tryptamine [cytosol] -> H+ [extracellular] + tryptamine [extracellular]
   Genes: SLC29A4

7849. Tryptaminium Transport, Cytosol (reversible)
   H+ [extracellular] + tryptamine [extracellular] -> H+ [cytosol] + tryptamine [cytosol]
   Genes: SLC29A4

7850. Transport by Ent1/Ent2 into Extracellular Space
   quinonoid dihydrobiopterin [extracellular] -> quinonoid dihydrobiopterin [cytosol]
   Genes: SLC29A1 or SLC29A2

7851. Transport by Ent1/Ent2 into Extracellular Space (reversible)
   quinonoid dihydrobiopterin [cytosol] -> quinonoid dihydrobiopterin [extracellular]
   Genes: SLC29A1 or SLC29A2

7852. Facilitated Diffusion Through Uniport Octs Transporters into Extracellular Space
   1,3-diaminopropane [cytosol] -> 1,3-diaminopropane [extracellular]
   Genes: SLC22A2 or SLC22A3 or SLC22A1

7853. Facilitated Diffusion Through Uniport Octs Transporters into Extracellular Space (reversible)
   1,3-diaminopropane [extracellular] -> 1,3-diaminopropane [cytosol]
   Genes: SLC22A2 or SLC22A3 or SLC22A1

7854. Uptake via Octn2 Transporter into Extracellular Space
   Na+ [extracellular] + hexadecenoylcarnitine(9) [extracellular] -> hexadecenoylcarnitine(9) [cytosol] + Na+ [cytosol]
   Genes: SLC1A5 or SLC22A5

7855. Passive Diffusion into Extracellular Space
   hexadecenoylcarnitine(9) [cytosol] -> hexadecenoylcarnitine(9) [extracellular]

7856. Passive Diffusion into Extracellular Space (reversible)
   hexadecenoylcarnitine(9) [extracellular] -> hexadecenoylcarnitine(9) [cytosol]

7857. (3, 4-Dihydroxyphenyl)Acetate (Dopac) Transport, Cytosol
   3,4-dihydroxyphenylacetate [cytosol] -> 3,4-dihydroxyphenylacetate [extracellular]
   Genes: SLC22A8 or SLC22A6

7858. (3, 4-Dihydroxyphenyl)Acetate (Dopac) Transport, Cytosol (reversible)
   3,4-dihydroxyphenylacetate [extracellular] -> 3,4-dihydroxyphenylacetate [cytosol]
   Genes: SLC22A8 or SLC22A6

7859. 3, 4-Dihydroxymandelate Transport, Cytosol
   3,4-dihydroxymandelate [cytosol] -> 3,4-dihydroxymandelate [extracellular]
   Genes: SLC22A8 or SLC22A6

7860. 3, 4-Dihydroxymandelate Transport, Cytosol (reversible)
   3,4-dihydroxymandelate [extracellular] -> 3,4-dihydroxymandelate [cytosol]
   Genes: SLC22A8 or SLC22A6

7861. 5-Methoxytryptophol Transport, Cytosol
   5-methoxytryptophol [cytosol] -> 5-methoxytryptophol [extracellular]
   Genes: SLC22A8 or SLC22A6

7862. 5-Methoxytryptophol Transport, Cytosol (reversible)
   5-methoxytryptophol [extracellular] -> 5-methoxytryptophol [cytosol]
   Genes: SLC22A8 or SLC22A6

7863. Transport of N-Acetyl-L-Cysteine into Cytosol
   N-acetyl-L-cysteine [mitochondria] -> N-acetyl-L-cysteine [cytosol]

7864. Transport of N-Acetyl-L-Cysteine into Extracellular Space
   N-acetyl-L-cysteine [cytosol] -> N-acetyl-L-cysteine [extracellular]

7865. Transport of N-Acetyl-L-Cysteine into Extracellular Space (reversible)
   N-acetyl-L-cysteine [extracellular] -> N-acetyl-L-cysteine [cytosol]

7866. Transport of N-Acetyl-L-Cysteine into Cytosol (reversible)
   N-acetyl-L-cysteine [cytosol] -> N-acetyl-L-cysteine [mitochondria]

7867. Transport of Succinic Semialdehyde, Mitochondrial
   succinate semialdehyde [mitochondria] -> succinate semialdehyde [cytosol]

7868. Transport of Succinic Semialdehyde, Extracellular Space, EC 3.1.2.2
   succinate semialdehyde [cytosol] -> succinate semialdehyde [extracellular]

7869. Transport of Succinic Semialdehyde, Extracellular Space (reversible), EC 3.1.2.2
   succinate semialdehyde [extracellular] -> succinate semialdehyde [cytosol]

7870. Transport of Succinic Semialdehyde, Mitochondrial (reversible)
   succinate semialdehyde [cytosol] -> succinate semialdehyde [mitochondria]

7871. Transport of Succinic Semialdehyde, Mitochondrial
   ecgonine-methyl ester [endoplasmic reticulum] -> ecgonine-methyl ester [cytosol]

7872. Transport of Succinic Semialdehyde, Extracellular Space
   ecgonine-methyl ester [cytosol] -> ecgonine-methyl ester [extracellular]

7873. Transport of Succinic Semialdehyde, Extracellular Space (reversible)
   ecgonine-methyl ester [extracellular] -> ecgonine-methyl ester [cytosol]

7874. Transport of Succinic Semialdehyde, Mitochondrial (reversible)
   ecgonine-methyl ester [cytosol] -> ecgonine-methyl ester [endoplasmic reticulum]

7875. Transport of 5-Guanidino-2-Oxopentanoic Acid, Peroxisomal
   5-guanidino-2-oxopentanoate [peroxisome] -> 5-guanidino-2-oxopentanoate [cytosol]

7876. Transport of 5-Guanidino-2-Oxopentanoic Acid, Extracellular
   5-guanidino-2-oxopentanoate [cytosol] -> 5-guanidino-2-oxopentanoate [extracellular]

7877. Transport of 5-Guanidino-2-Oxopentanoic Acid, Extracellular (reversible)
   5-guanidino-2-oxopentanoate [extracellular] -> 5-guanidino-2-oxopentanoate [cytosol]

7878. Transport of 5-Guanidino-2-Oxopentanoic Acid, Peroxisomal (reversible)
   5-guanidino-2-oxopentanoate [cytosol] -> 5-guanidino-2-oxopentanoate [peroxisome]

7879. Transport of 3-Iodo-L-Tyrosine
   3-iodo-L-tyrosine [cytosol] + Na+ [extracellular] -> Na+ [cytosol] + 3-iodo-L-tyrosine [extracellular]

7880. Transport of 3-Iodo-L-Tyrosine (reversible)
   Na+ [cytosol] + 3-iodo-L-tyrosine [extracellular] -> 3-iodo-L-tyrosine [cytosol] + Na+ [extracellular]

7881. Transport of 3, 5-Diiodo-L-Tyrosine
   3,5-diiodo-L-tyrosine [cytosol] + Na+ [extracellular] -> Na+ [cytosol] + 3,5-diiodo-L-tyrosine [extracellular]

7882. Transport of 3, 5-Diiodo-L-Tyrosine (reversible)
   Na+ [cytosol] + 3,5-diiodo-L-tyrosine [extracellular] -> 3,5-diiodo-L-tyrosine [cytosol] + Na+ [extracellular]

7883. Transport of 9-Cis-Retinoate
   9-cis-retinoate [cytosol] -> 9-cis-retinoate [extracellular]

7884. Transport of 9-Cis-Retinoate (reversible)
   9-cis-retinoate [extracellular] -> 9-cis-retinoate [cytosol]

7885. 2, 5-Dihydroxybenzoate Diffusion, Cytosol
   2,5-dihydroxybenzoate [cytosol] -> 2,5-dihydroxybenzoate [extracellular]

7886. 2, 5-Dihydroxybenzoate Diffusion, Cytosol (reversible)
   2,5-dihydroxybenzoate [extracellular] -> 2,5-dihydroxybenzoate [cytosol]

7887. Formyl-N-Acetyl-5-Methoxykynurenamine Diffusion, Cytosol
   formyl-N-acetyl-5-methoxykynurenamine [cytosol] -> formyl-N-acetyl-5-methoxykynurenamine [extracellular]

7888. Formyl-N-Acetyl-5-Methoxykynurenamine Diffusion, Cytosol (reversible)
   formyl-N-acetyl-5-methoxykynurenamine [extracellular] -> formyl-N-acetyl-5-methoxykynurenamine [cytosol]

7889. Peroxynitrite Diffusion, Cytosol
   peroxynitrite [cytosol] -> peroxynitrite [extracellular]

7890. Peroxynitrite Diffusion, Cytosol (reversible)
   peroxynitrite [extracellular] -> peroxynitrite [cytosol]

7891. Transport of HomocysteineThiolactone
   homocysteine-thiolactone [cytosol] -> homocysteine-thiolactone [extracellular]

7892. Transport of HomocysteineThiolactone  (reversible)
   homocysteine-thiolactone [extracellular] -> homocysteine-thiolactone [cytosol]

7893. Assumed Passive Diffusion into Extracellular Space
   picolinic acid [cytosol] -> picolinic acid [extracellular]

7894. Assumed Passive Diffusion into Extracellular Space (reversible)
   picolinic acid [extracellular] -> picolinic acid [cytosol]

7895. Assumed Passive Diffusion into Extracellular Space
   uroporphyrin I [cytosol] -> uroporphyrin I [extracellular]

7896. Assumed Passive Diffusion into Extracellular Space (reversible)
   uroporphyrin I [extracellular] -> uroporphyrin I [cytosol]

7897. Assumed Passive Diffusion into Extracellular Space
   porphobilinogen [cytosol] -> porphobilinogen [extracellular]

7898. Assumed Passive Diffusion into Extracellular Space (reversible)
   porphobilinogen [extracellular] -> porphobilinogen [cytosol]

7899. Assumed Passive Diffusion into Extracellular Space
   propane-1,2-diol [cytosol] -> propane-1,2-diol [extracellular]

7900. Assumed Passive Diffusion into Extracellular Space (reversible)
   propane-1,2-diol [extracellular] -> propane-1,2-diol [cytosol]

7901. Assumed Passive Diffusion into Extracellular Space
   S-adenosylmethioninamine [cytosol] -> S-adenosylmethioninamine [extracellular]

7902. Assumed Passive Diffusion into Extracellular Space (reversible)
   S-adenosylmethioninamine [extracellular] -> S-adenosylmethioninamine [cytosol]

7903. Assumed Passive Diffusion into Extracellular Space
   L-xylulose [cytosol] -> L-xylulose [extracellular]

7904. Assumed Passive Diffusion into Extracellular Space (reversible)
   L-xylulose [extracellular] -> L-xylulose [cytosol]

7905. Assumed Passive Diffusion into Extracellular Space
   D-xylulose [cytosol] -> D-xylulose [extracellular]

7906. Assumed Passive Diffusion into Extracellular Space (reversible)
   D-xylulose [extracellular] -> D-xylulose [cytosol]

7907. Assumed Passive Diffusion into Extracellular Space
   D-gluconic acid [cytosol] -> D-gluconic acid [extracellular]

7908. Assumed Passive Diffusion into Extracellular Space (reversible)
   D-gluconic acid [extracellular] -> D-gluconic acid [cytosol]

7909. Assumed Passive Diffusion into Extracellular Space
   malonic-dialdehyde [cytosol] -> malonic-dialdehyde [extracellular]

7910. Assumed Passive Diffusion into Extracellular Space (reversible)
   malonic-dialdehyde [extracellular] -> malonic-dialdehyde [cytosol]

7911. Assumed Passive Diffusion into Extracellular Space
   Methanethiol [cytosol] -> Methanethiol [extracellular]

7912. Assumed Passive Diffusion into Extracellular Space (reversible)
   Methanethiol [extracellular] -> Methanethiol [cytosol]

7913. Assumed Passive Diffusion into Extracellular Space
   imidazole-4-acetate [extracellular] -> imidazole-4-acetate [cytosol]

7914. Assumed Passive Diffusion into Extracellular Space (reversible)
   imidazole-4-acetate [cytosol] -> imidazole-4-acetate [extracellular]

7915. Assumed Passive Diffusion into Extracellular Space
   selenomethionine [extracellular] -> selenomethionine [cytosol]

7916. Assumed Passive Diffusion into Extracellular Space (reversible)
   selenomethionine [cytosol] -> selenomethionine [extracellular]

7917. Transport in via Sodium Symport into Extracellular Space (arm)
   Na+ + selenomethionine -> pmet_SELMETHte  (extracellular)
   Genes: (CLTRN and SLC6A19) or (ACE2 and SLC6A19) or SLC38A1 or SLC38A2 or SLC22A5 or SLC6A14

7918. Transport in via Sodium Symport into Extracellular Space (No1)
   pmet_SELMETHte [extracellular] + 4.0611e-08 prot_Q695T7 [cytosol] + 4.0611e-08 prot_Q9HBJ8 [cytosol] -> Na+ [cytosol] + selenomethionine [cytosol]
   Genes: CLTRN and SLC6A19

7919. Transport in via Sodium Symport into Extracellular Space (No2)
   4.0611e-08 prot_Q9BYF1 [cytosol] + pmet_SELMETHte [extracellular] + 4.0611e-08 prot_Q695T7 [cytosol] -> Na+ [cytosol] + selenomethionine [cytosol]
   Genes: ACE2 and SLC6A19

7920. Transport in via Sodium Symport into Extracellular Space (No3)
   pmet_SELMETHte [extracellular] + 4.0611e-08 prot_Q9H2H9 [cytosol] -> Na+ [cytosol] + selenomethionine [cytosol]
   Genes: SLC38A1

7921. Transport in via Sodium Symport into Extracellular Space (No4)
   pmet_SELMETHte [extracellular] + 4.0611e-08 prot_Q96QD8 [cytosol] -> Na+ [cytosol] + selenomethionine [cytosol]
   Genes: SLC38A2

7922. Transport in via Sodium Symport into Extracellular Space (No5)
   pmet_SELMETHte [extracellular] + 4.0611e-08 prot_O76082 [cytosol] -> Na+ [cytosol] + selenomethionine [cytosol]
   Genes: SLC22A5